Peptidoglycan biosynthesis in Streptomyces rubellomurinus

Class: Cell wall biogenesis. Proteins placed by automatic annotation (unreviewed entries).

Member: D-alanine--D-alanine ligase (EC 6.3.2.4). Genes: ddl (VM95_29760, A0A0F2TBB9)
  2 D-alanine + ATP = D-alanyl-D-alanine + ADP + phosphate + H(+) [RHEA:11224]
Member: UDP-N-acetylmuramate dehydrogenase (EC 1.3.1.98). Genes: murB (VM95_06570, A0A0F2TK66)
  UDP-N-acetyl-alpha-D-muramate + NADP(+) = UDP-N-acetyl-3-O-(1-carboxyvinyl)-alpha-D-glucosamine + NADPH + H(+) [RHEA:12248]
Member: UDP-N-acetylmuramoyl-L-alanine--D-glutamate ligase (EC 6.3.2.9). Genes: murD (VM95_01600, A0A0F2TM71)
  UDP-N-acetyl-alpha-D-muramoyl-L-alanine + D-glutamate + ATP = UDP-N-acetyl-alpha-D-muramoyl-L-alanyl-D-glutamate + ADP + phosphate + H(+) [RHEA:16429]
Member: UDP-N-acetylglucosamine 1-carboxyvinyltransferase (EC 2.5.1.7). Genes: murA (VM95_12995, A0A0F2TF41)
  phosphoenolpyruvate + UDP-N-acetyl-alpha-D-glucosamine = UDP-N-acetyl-3-O-(1-carboxyvinyl)-alpha-D-glucosamine + phosphate [RHEA:18681]
Member: UDP-N-acetylmuramate--L-alanine ligase (EC 6.3.2.8). Genes: murC (VM95_30170, A0A0F2T9I0)
  UDP-N-acetyl-alpha-D-muramate + L-alanine + ATP = UDP-N-acetyl-alpha-D-muramoyl-L-alanine + ADP + phosphate + H(+) [RHEA:23372]
Member: UDP-N-acetylmuramoyl-L-alanyl-D-glutamate--2,6-diaminopimelate ligase (EC 6.3.2.13). Genes: murE (VM95_01615, A0A0F2TKC4)
  UDP-N-acetyl-alpha-D-muramoyl-L-alanyl-D-glutamate + meso-2,6-diaminopimelate + ATP = UDP-N-acetyl-alpha-D-muramoyl-L-alanyl-gamma-D-glutamyl-meso-2,6-diaminopimelate + ADP + phosphate + H(+) [RHEA:23676]
Member: UDP-N-acetylmuramoyl-tripeptide--D-alanyl-D-alanine ligase (EC 6.3.2.10). Genes: murF (VM95_01610, A0A0F2TK08)
  D-alanyl-D-alanine + UDP-N-acetyl-alpha-D-muramoyl-L-alanyl-gamma-D-glutamyl-meso-2,6-diaminopimelate + ATP = UDP-N-acetyl-alpha-D-muramoyl-L-alanyl-gamma-D-glutamyl-meso-2,6-diaminopimeloyl-D-alanyl-D-alanine + ADP + phosphate + H(+) [RHEA:28374]
Member: phospho-N-acetylmuramoyl-pentapeptide-transferase (EC 2.7.8.13). Genes: mraY (VM95_01605, A0A0F2TPE5)
  UDP-N-acetyl-alpha-D-muramoyl-L-alanyl-gamma-D-glutamyl-meso-2,6-diaminopimeloyl-D-alanyl-D-alanine + di-trans,octa-cis-undecaprenyl phosphate = di-trans,octa-cis-undecaprenyl diphospho-N-acetyl-alpha-D-muramoyl-L-alanyl-D-glutamyl-meso-2,6-diaminopimeloyl-D-alanyl-D-alanine + UMP [RHEA:28386]
Member: undecaprenyldiphospho-muramoylpentapeptide beta-N-acetylglucosaminyltransferase (EC 2.4.1.227). Genes: murG (VM95_28735, A0A0F2TBV7), murG (VM95_01590, A0A0F2TKC0)
  di-trans,octa-cis-undecaprenyl diphospho-N-acetyl-alpha-D-muramoyl-L-alanyl-D-glutamyl-meso-2,6-diaminopimeloyl-D-alanyl-D-alanine + UDP-N-acetyl-alpha-D-glucosamine = di-trans,octa-cis-undecaprenyl diphospho-[N-acetyl-alpha-D-glucosaminyl-(1->4)]-N-acetyl-alpha-D-muramoyl-L-alanyl-D-glutamyl-meso-2,6-diaminopimeloyl-D-alanyl-D-alanine + UDP + H(+) [RHEA:31227]
Member: lipid II isoglutaminyl synthase (glutamine-hydrolyzing) (EC 6.3.5.13); glutaminase (EC 3.5.1.2). Genes: gatD (VM95_07395, A0A0F2THB4)
  beta-D-GlcNAc-(1->4)-Mur2Ac(oyl-L-Ala-gamma-D-Glu-L-Lys-D-Ala-D-Ala)-di-trans,octa-cis-undecaprenyl diphosphate + L-glutamine + ATP + H2O = beta-D-GlcNAc-(1->4)-Mur2Ac(oyl-L-Ala-D-isoglutaminyl-L-Lys-D-Ala-D-Ala)-di-trans,octa-cis-undecaprenyl diphosphate + L-glutamate + ADP + phosphate + H(+) [RHEA:57928]
  L-glutamine + H2O = L-glutamate + NH4(+) [RHEA:15889]
Member: lipid II isoglutaminyl synthase (glutamine-hydrolyzing) (EC 6.3.5.13). Genes: murT (VM95_07390, A0A0F2TLL4)
  beta-D-GlcNAc-(1->4)-Mur2Ac(oyl-L-Ala-gamma-D-Glu-L-Lys-D-Ala-D-Ala)-di-trans,octa-cis-undecaprenyl diphosphate + L-glutamine + ATP + H2O = beta-D-GlcNAc-(1->4)-Mur2Ac(oyl-L-Ala-D-isoglutaminyl-L-Lys-D-Ala-D-Ala)-di-trans,octa-cis-undecaprenyl diphosphate + L-glutamate + ADP + phosphate + H(+) [RHEA:57928]
  beta-D-GlcNAc-(1->4)-Mur2Ac(oyl-L-Ala-gamma-D-O-P-Glu-L-Lys-D-Ala-D-Ala)-di-trans,octa-cis-undecaprenyl diphosphate + NH4(+) = beta-D-GlcNAc-(1->4)-Mur2Ac(oyl-L-Ala-D-isoglutaminyl-L-Lys-D-Ala-D-Ala)-di-trans,octa-cis-undecaprenyl diphosphate + phosphate + H(+) [RHEA:57932]
  beta-D-GlcNAc-(1->4)-Mur2Ac(oyl-L-Ala-gamma-D-Glu-L-Lys-D-Ala-D-Ala)-di-trans,octa-cis-undecaprenyl diphosphate + ATP = beta-D-GlcNAc-(1->4)-Mur2Ac(oyl-L-Ala-gamma-D-O-P-Glu-L-Lys-D-Ala-D-Ala)-di-trans,octa-cis-undecaprenyl diphosphate + ADP [RHEA:59488]
Other members. Genes: VM95_30975 (A0A0F2T8R8), VM95_23545 (A0A0F2TA38), VM95_23535 (A0A0F2TA49), VM95_23540 (A0A0F2TA53), VM95_01900 (A0A0F2TMB6)
